A KEGG organism pathway
Organism: Lysobacter auxotrophicus (Prokaryotes > Bacteria > other Gammaproteobacteria > Lysobacter)
Genes are placed on KEGG's reference pathway by orthology. The organism may not use every step.

Reaction sequence 1:
Step 1: L-Glutamate => L-Glutamyl 5-phosphate. ATP + L-Glutamate <=> ADP + L-Glutamyl 5-phosphate (R00239, EC 2.7.2.11). Catalysed by glutamate 5-kinase: proB (LA521A_23490).
Step 2: L-Glutamyl 5-phosphate => L-Glutamate 5-semialdehyde. L-Glutamate 5-semialdehyde + Orthophosphate + NADP+ <=> L-Glutamyl 5-phosphate + NADPH + H+ (R03313, EC 1.2.1.41). Catalysed by glutamate-5-semialdehyde dehydrogenase: LA521A_23480.
Step 3: L-Glutamate 5-semialdehyde <=> (S)-1-Pyrroline-5-carboxylate. L-Glutamate 5-semialdehyde <=> (S)-1-Pyrroline-5-carboxylate + H2O (R03314). Non-enzymatic.
Step 4: (S)-1-Pyrroline-5-carboxylate <=> L-Proline. L-Proline + NADP+ <=> (S)-1-Pyrroline-5-carboxylate + NADPH + H+ (R01251, EC 1.5.1.2). Catalysed by pyrroline-5-carboxylate reductase: proC (LA521A_29130).

Reaction sequence 2:
Step 1: L-Proline => (S)-1-Pyrroline-5-carboxylate. L-Proline + Quinone <=> (S)-1-Pyrroline-5-carboxylate + Hydroquinone (R01253, EC 1.5.5.2). Catalysed by RHH-type transcriptional regulator, proline utilization regulon repressor / proline dehydrogenase / delta 1-pyrroline-5-carboxylate dehydrogenase: putA (LA521A_35620).
Step 2: (S)-1-Pyrroline-5-carboxylate <=> L-Glutamate 5-semialdehyde. L-Glutamate 5-semialdehyde <=> (S)-1-Pyrroline-5-carboxylate + H2O (R03314). Non-enzymatic.
Step 3: L-Glutamate 5-semialdehyde => L-Glutamate. L-Glutamate 5-semialdehyde + NADP+ + H2O <=> L-Glutamate + NADPH + H+ (R13148, EC 1.2.1.88). Catalysed by RHH-type transcriptional regulator, proline utilization regulon repressor / proline dehydrogenase / delta 1-pyrroline-5-carboxylate dehydrogenase: putA.

Reaction sequence 3 (genes listed for only part of it):
Step 1: L-Arginine => Agmatine. L-Arginine <=> Agmatine + CO2 (R00566, EC 4.1.1.19). Catalysed by arginine decarboxylase: speA (LA521A_35940).
Step 2: Agmatine => Putrescine. Reaction R01157. No gene is listed for this step.
Step 3: New starting compound: S-Adenosyl-L-methionine => S-Adenosylmethioninamine. S-Adenosyl-L-methionine + H+ <=> S-Adenosylmethioninamine + CO2 (R00178, EC 4.1.1.50). Catalysed by S-adenosylmethionine decarboxylase: speD (LA521A_06520).
Step 4: S-Adenosylmethioninamine + Putrescine => Spermidine. S-Adenosylmethioninamine + Putrescine <=> 5'-Methylthioadenosine + Spermidine (R01920, EC 2.5.1.16). Catalysed by spermidine synthase: speE (LA521A_35960).

Further reactions:
* gamma-L-Glutamylputrescine => gamma-Glutamyl-gamma-aminobutyraldehyde. gamma-L-Glutamylputrescine + H2O + Oxygen <=> gamma-Glutamyl-gamma-aminobutyraldehyde + Ammonia + Hydrogen peroxide (R07415, EC 1.4.3.-). Catalysed by gamma-glutamylputrescine oxidase: LA521A_15580.
* (S)-1-Pyrroline-5-carboxylate <=> L-Proline. L-Proline + NAD+ <=> (S)-1-Pyrroline-5-carboxylate + NADH + H+ (R01248, EC 1.5.1.2). Catalysed by pyrroline-5-carboxylate reductase: proC.
* L-Arginine => L-Ornithine. L-Arginine + H2O <=> L-Ornithine + Urea (R00551, EC 3.5.3.1). Catalysed by arginase: rocF (LA521A_06050), LA521A_16990.
* 4-Guanidinobutanamide => 4-Guanidinobutanoate. 4-Guanidinobutanamide + H2O <=> 4-Guanidinobutanoate + Ammonia (R03180, EC 3.5.1.4). Catalysed by amidase: LA521A_09760.
* N-Carbamoylputrescine => Putrescine. N-Carbamoylputrescine + H2O <=> Putrescine + CO2 + Ammonia (R01152, EC 3.5.1.53). Catalysed by N-carbamoylputrescine amidase: LA521A_15460.
* Putrescine => N-Acetylputrescine. Acetyl-CoA + Putrescine <=> CoA + N-Acetylputrescine (R01154, EC 2.3.1.57). Catalysed by diamine N-acetyltransferase: speG (LA521A_25930).
* Creatinine => N-Methylhydantoin. Creatinine + H2O <=> N-Methylhydantoin + Ammonia (R02922, EC 3.5.4.21). Catalysed by cytosine/creatinine deaminase: LA521A_04660.
* L-Glutamate 5-semialdehyde => L-Glutamate. L-Glutamate 5-semialdehyde + NAD+ + H2O <=> L-Glutamate + NADH + H+ (R00245, EC 1.2.1.88). Catalysed by RHH-type transcriptional regulator, proline utilization regulon repressor / proline dehydrogenase / delta 1-pyrroline-5-carboxylate dehydrogenase: putA.
* (S)-1-Pyrroline-5-carboxylate => L-Glutamate. (S)-1-Pyrroline-5-carboxylate + NAD+ + 2 H2O <=> L-Glutamate + NADH + H+ (R00707, EC 1.2.1.88). Catalysed by RHH-type transcriptional regulator, proline utilization regulon repressor / proline dehydrogenase / delta 1-pyrroline-5-carboxylate dehydrogenase: putA.
* L-Proline => Hydroxyproline. L-Proline + 2-Oxoglutarate + Oxygen <=> Hydroxyproline + Succinate + CO2 (R01252, EC 1.14.11.2). Catalysed by prolyl 4-hydroxylase: LA521A_22990.
* L-1-Pyrroline-3-hydroxy-5-carboxylate => Hydroxyproline. Hydroxyproline + NAD+ <=> L-1-Pyrroline-3-hydroxy-5-carboxylate + NADH + H+ (R03291, EC 1.5.1.2). Catalysed by pyrroline-5-carboxylate reductase: proC.
* L-1-Pyrroline-3-hydroxy-5-carboxylate => Hydroxyproline. Hydroxyproline + NADP+ <=> L-1-Pyrroline-3-hydroxy-5-carboxylate + NADPH + H+ (R03293, EC 1.5.1.2). Catalysed by pyrroline-5-carboxylate reductase: proC.
* L-4-Hydroxyglutamate semialdehyde => L-erythro-4-Hydroxyglutamate. L-erythro-4-Hydroxyglutamate + NADH + H+ <=> L-4-Hydroxyglutamate semialdehyde + NAD+ + H2O (R05051, EC 1.2.1.88). Catalysed by RHH-type transcriptional regulator, proline utilization regulon repressor / proline dehydrogenase / delta 1-pyrroline-5-carboxylate dehydrogenase: putA.
* L-erythro-4-Hydroxyglutamate => (4R)-4-Hydroxy-2-oxoglutarate. L-erythro-4-Hydroxyglutamate + 2-Oxoglutarate <=> (4R)-4-Hydroxy-2-oxoglutarate + L-Glutamate (R05052, EC 2.6.1.1). Catalysed by aspartate aminotransferase: LA521A_09800.
* L-1-Pyrroline-3-hydroxy-5-carboxylate => L-erythro-4-Hydroxyglutamate. L-1-Pyrroline-3-hydroxy-5-carboxylate + NAD+ + 2 H2O <=> L-erythro-4-Hydroxyglutamate + NADH + H+ (R04444, EC 1.2.1.88). Catalysed by RHH-type transcriptional regulator, proline utilization regulon repressor / proline dehydrogenase / delta 1-pyrroline-5-carboxylate dehydrogenase: putA.
* L-1-Pyrroline-3-hydroxy-5-carboxylate => L-erythro-4-Hydroxyglutamate. L-1-Pyrroline-3-hydroxy-5-carboxylate + NADP+ + 2 H2O <=> L-erythro-4-Hydroxyglutamate + NADPH + H+ (R04445, EC 1.2.1.88). Catalysed by RHH-type transcriptional regulator, proline utilization regulon repressor / proline dehydrogenase / delta 1-pyrroline-5-carboxylate dehydrogenase: putA.
* Peptide => L-Proline. Peptide + H2O <=> L-Proline + Peptide (R00135, EC 3.4.11.5). Catalysed by proline iminopeptidase: pip (LA521A_08920).

This pathway is Arginine and proline metabolism - Lysobacter auxotrophicus.
KEGG pathway laux00330
Class: Metabolism > Amino acid metabolism

Modules complete in this genome:
* Proline biosynthesis, glutamate => proline (M00015)
* Proline degradation, proline => glutamate (M00970)
